A KEGG organism pathway
Organism: Tessaracoccus flavus (Prokaryotes > Bacteria > Actinomycetota > Tessaracoccus)
Genes are placed on KEGG's reference pathway by orthology. The organism may not use every step.

Reactions
trans-Cinnamate => cis-3-(3-Carboxyethenyl)-3,5-cyclohexadiene-1,2-diol. trans-Cinnamate + Oxygen + NADH + H+ <=> cis-3-(3-Carboxyethenyl)-3,5-cyclohexadiene-1,2-diol + NAD+ (R06783, EC 1.14.12.19). Catalysed by 3-phenylpropionate/trans-cinnamate dioxygenase ferredoxin component: RPIT_04350.
2-(1,2-Epoxy-1,2-dihydrophenyl)acetyl-CoA <=> 2-Oxepin-2(3H)-ylideneacetyl-CoA (R09837, EC 5.3.3.18). Catalysed by 2-(1,2-epoxy-1,2-dihydrophenyl)acetyl-CoA isomerase: RPIT_10390.
3-Oxo-5,6-dehydrosuberyl-CoA => 5-Carboxy-2-pentenoyl-CoA. 3-Oxo-5,6-dehydrosuberyl-CoA + CoA <=> 5-Carboxy-2-pentenoyl-CoA + Acetyl-CoA (R09839, EC 2.3.1.223). Catalysed by 2-(1,2-epoxy-1,2-dihydrophenyl)acetyl-CoA isomerase: RPIT_10390.
Phenylpropanoate => cis-3-(Carboxy-ethyl)-3,5-cyclo-hexadiene-1,2-diol. Phenylpropanoate + Oxygen + NADH + H+ <=> cis-3-(Carboxy-ethyl)-3,5-cyclo-hexadiene-1,2-diol + NAD+ (R06782, EC 1.14.12.19). Catalysed by 3-phenylpropionate/trans-cinnamate dioxygenase ferredoxin component: RPIT_04350.
Phenylpyruvate <=> L-Phenylalanine. L-Phenylalanine + 2-Oxoglutarate <=> Phenylpyruvate + L-Glutamate (R00694, EC 2.6.1.57, 2.6.1.9). Catalysed by histidinol-phosphate aminotransferase: RPIT_06375; aromatic-amino-acid transaminase: RPIT_06935.
Phenethylamine <=> Phenylacetaldehyde. Phenethylamine + Oxygen + H2O <=> Phenylacetaldehyde + Ammonia + Hydrogen peroxide (R02613, EC 1.4.3.4). Catalysed by monoamine oxidase: RPIT_01500.

This pathway is Phenylalanine metabolism - Tessaracoccus flavus.
KEGG pathway tfl00360
Class: Metabolism > Amino acid metabolism
